MapMan bin: Photosynthesis > photophosphorylation > ATP synthase complex > assembly
Species: Eragrostis curvula
Database: MapMan bin assignment (PLAZA 5.0)
Identifier: 1.1.9.3
Parent bin: Photosynthesis > photophosphorylation > ATP synthase complex
Child terms with annotated genes: Photosynthesis > photophosphorylation > ATP synthase complex > assembly > assembly factor (CGL160) (2); Photosynthesis > photophosphorylation > ATP synthase complex > assembly > assembly factor (BFA1) (1); Photosynthesis > photophosphorylation > ATP synthase complex > assembly > assembly factor (BFA3) (1)

Photosynthesis > photophosphorylation > ATP synthase complex > assembly > assembly factor (CGL160) (2):
EJB05_17482, EJB05_17477

Photosynthesis > photophosphorylation > ATP synthase complex > assembly > assembly factor (BFA1) (1):
EJB05_04361

Photosynthesis > photophosphorylation > ATP synthase complex > assembly > assembly factor (BFA3) (1):
EJB05_43658
